# DCAR_023661 targets (part 2 of 2)

Organism: Daucus carota
Source: PlantRegMap
Method: promoter scan with the factor's binding motif, no further support

Genes with the motif in their promoter, continued:
DCAR_016458 DCAR_016464 DCAR_016510 DCAR_016523 DCAR_016524 DCAR_016535 DCAR_016577 DCAR_016617 DCAR_016618 DCAR_016628 DCAR_016649 DCAR_016651 DCAR_016654 DCAR_016656 DCAR_016664 DCAR_016669 DCAR_016677 DCAR_016689 DCAR_016695 DCAR_016698 DCAR_016704 DCAR_016705 DCAR_016713 DCAR_016715 DCAR_016722
DCAR_016731 DCAR_016736 DCAR_016740 DCAR_016743 DCAR_016751 DCAR_016753 DCAR_016768 DCAR_016779 DCAR_016793 DCAR_016798 DCAR_016801 DCAR_016818 DCAR_016829 DCAR_016845 DCAR_016853 DCAR_016855 DCAR_016878 DCAR_016887 DCAR_016929 DCAR_016938 DCAR_016956 DCAR_016961 DCAR_016964 DCAR_016967 DCAR_016973
DCAR_016987 DCAR_016996 DCAR_017003 DCAR_017053 DCAR_017061 DCAR_017065 DCAR_017095 DCAR_017121 DCAR_017123 DCAR_017132 DCAR_017144 DCAR_017147 DCAR_017166 DCAR_017173 DCAR_017178 DCAR_017181 DCAR_017203 DCAR_017204 DCAR_017231 DCAR_017238 DCAR_017247 DCAR_017249 DCAR_017258 DCAR_017272 DCAR_017290
DCAR_017304 DCAR_017305 DCAR_017309 DCAR_017313 DCAR_017328 DCAR_017331 DCAR_017345 DCAR_017365 DCAR_017419 DCAR_017438 DCAR_017502 DCAR_017510 DCAR_017558 DCAR_017567 DCAR_017573 DCAR_017580 DCAR_017599 DCAR_017610 DCAR_017614 DCAR_017617 DCAR_017634 DCAR_017647 DCAR_017694 DCAR_017697 DCAR_017706
DCAR_017709 DCAR_017711 DCAR_017718 DCAR_017726 DCAR_017729 DCAR_017799 DCAR_017806 DCAR_017810 DCAR_017822 DCAR_017838 DCAR_017839 DCAR_017845 DCAR_017871 DCAR_017880 DCAR_017885 DCAR_017896 DCAR_017915 DCAR_017934 DCAR_017947 DCAR_017958 DCAR_017974 DCAR_017983 DCAR_017989 DCAR_018008 DCAR_018016
DCAR_018038 DCAR_018051 DCAR_018071 DCAR_018095 DCAR_018118 DCAR_018137 DCAR_018164 DCAR_018186 DCAR_018200 DCAR_018210 DCAR_018220 DCAR_018223 DCAR_018250 DCAR_018251 DCAR_018286 DCAR_018294 DCAR_018301 DCAR_018302 DCAR_018304 DCAR_018306 DCAR_018316 DCAR_018317 DCAR_018327 DCAR_018336 DCAR_018350
DCAR_018360 DCAR_018365 DCAR_018366 DCAR_018380 DCAR_018385 DCAR_018390 DCAR_018417 DCAR_018420 DCAR_018441 DCAR_018443 DCAR_018449 DCAR_018465 DCAR_018503 DCAR_018544 DCAR_018574 DCAR_018580 DCAR_018586 DCAR_018600 DCAR_018603 DCAR_018625 DCAR_018628 DCAR_018635 DCAR_018637 DCAR_018645 DCAR_018660
DCAR_018665 DCAR_018671 DCAR_018674 DCAR_018738 DCAR_018746 DCAR_018748 DCAR_018750 DCAR_018752 DCAR_018754 DCAR_018759 DCAR_018792 DCAR_018801 DCAR_018810 DCAR_018815 DCAR_018823 DCAR_018827 DCAR_018839 DCAR_018873 DCAR_018874 DCAR_018883 DCAR_018897 DCAR_018899 DCAR_018901 DCAR_018908 DCAR_018914
DCAR_018920 DCAR_018923 DCAR_018926 DCAR_018944 DCAR_018945 DCAR_018952 DCAR_018957 DCAR_018977 DCAR_018987 DCAR_018992 DCAR_019000 DCAR_019003 DCAR_019006 DCAR_019011 DCAR_019036 DCAR_019044 DCAR_019048 DCAR_019055 DCAR_019063 DCAR_019070 DCAR_019086 DCAR_019087 DCAR_019095 DCAR_019102 DCAR_019130
DCAR_019151 DCAR_019154 DCAR_019157 DCAR_019159 DCAR_019173 DCAR_019217 DCAR_019256 DCAR_019314 DCAR_019317 DCAR_019323 DCAR_019364 DCAR_019376 DCAR_019378 DCAR_019385 DCAR_019403 DCAR_019405 DCAR_019408 DCAR_019423 DCAR_019434 DCAR_019435 DCAR_019442 DCAR_019445 DCAR_019448 DCAR_019451 DCAR_019466
DCAR_019523 DCAR_019525 DCAR_019526 DCAR_019528 DCAR_019568 DCAR_019576 DCAR_019585 DCAR_019610 DCAR_019612 DCAR_019662 DCAR_019677 DCAR_019679 DCAR_019681 DCAR_019685 DCAR_019687 DCAR_019740 DCAR_019753 DCAR_019756 DCAR_019757 DCAR_019765 DCAR_019767 DCAR_019777 DCAR_019787 DCAR_019788 DCAR_019790
DCAR_019792 DCAR_019793 DCAR_019802 DCAR_019806 DCAR_019814 DCAR_019817 DCAR_019842 DCAR_019843 DCAR_019848 DCAR_019868 DCAR_019892 DCAR_019894 DCAR_019900 DCAR_019902 DCAR_019903 DCAR_019913 DCAR_019923 DCAR_019946 DCAR_019947 DCAR_019975 DCAR_019992 DCAR_019998 DCAR_020058 DCAR_020075 DCAR_020081
DCAR_020083 DCAR_020115 DCAR_020125 DCAR_020127 DCAR_020154 DCAR_020158 DCAR_020165 DCAR_020167 DCAR_020171 DCAR_020198 DCAR_020203 DCAR_020218 DCAR_020236 DCAR_020243 DCAR_020276 DCAR_020279 DCAR_020339 DCAR_020353 DCAR_020356 DCAR_020358 DCAR_020364 DCAR_020372 DCAR_020393 DCAR_020406 DCAR_020407
DCAR_020432 DCAR_020437 DCAR_020444 DCAR_020470 DCAR_020471 DCAR_020496 DCAR_020503 DCAR_020535 DCAR_020548 DCAR_020562 DCAR_020567 DCAR_020595 DCAR_020619 DCAR_020633 DCAR_020640 DCAR_020643 DCAR_020678 DCAR_020686 DCAR_020695 DCAR_020701 DCAR_020708 DCAR_020709 DCAR_020714 DCAR_020715 DCAR_020718
DCAR_020719 DCAR_020726 DCAR_020744 DCAR_020750 DCAR_020755 DCAR_020777 DCAR_020789 DCAR_020795 DCAR_020823 DCAR_020861 DCAR_020864 DCAR_020869 DCAR_020877 DCAR_020883 DCAR_020885 DCAR_020900 DCAR_020902 DCAR_020922 DCAR_020929 DCAR_020931 DCAR_020940 DCAR_020965 DCAR_020967 DCAR_020968 DCAR_020974
DCAR_020976 DCAR_020990 DCAR_021009 DCAR_021045 DCAR_021051 DCAR_021055 DCAR_021063 DCAR_021074 DCAR_021075 DCAR_021094 DCAR_021107 DCAR_021111 DCAR_021135 DCAR_021136 DCAR_021138 DCAR_021139 DCAR_021141 DCAR_021157 DCAR_021193 DCAR_021207 DCAR_021208 DCAR_021228 DCAR_021233 DCAR_021239 DCAR_021245
DCAR_021252 DCAR_021258 DCAR_021261 DCAR_021286 DCAR_021314 DCAR_021331 DCAR_021355 DCAR_021388 DCAR_021395 DCAR_021432 DCAR_021434 DCAR_021435 DCAR_021442 DCAR_021451 DCAR_021459 DCAR_021477 DCAR_021492 DCAR_021495 DCAR_021506 DCAR_021518 DCAR_021520 DCAR_021530 DCAR_021536 DCAR_021537 DCAR_021540
DCAR_021577 DCAR_021583 DCAR_021589 DCAR_021592 DCAR_021601 DCAR_021610 DCAR_021620 DCAR_021621 DCAR_021624 DCAR_021625 DCAR_021626 DCAR_021639 DCAR_021641 DCAR_021647 DCAR_021652 DCAR_021656 DCAR_021662 DCAR_021664 DCAR_021683 DCAR_021687 DCAR_021692 DCAR_021706 DCAR_021725 DCAR_021729 DCAR_021734
DCAR_021745 DCAR_021762 DCAR_021776 DCAR_021779 DCAR_021782 DCAR_021784 DCAR_021818 DCAR_021819 DCAR_021821 DCAR_021859 DCAR_021883 DCAR_021904 DCAR_021907 DCAR_021938 DCAR_021949 DCAR_021952 DCAR_021956 DCAR_021970 DCAR_021977 DCAR_021990 DCAR_021993 DCAR_021994 DCAR_021995 DCAR_022003 DCAR_022004
DCAR_022028 DCAR_022030 DCAR_022057 DCAR_022059 DCAR_022069 DCAR_022101 DCAR_022115 DCAR_022138 DCAR_022139 DCAR_022146 DCAR_022151 DCAR_022170 DCAR_022172 DCAR_022195 DCAR_022196 DCAR_022198 DCAR_022200 DCAR_022201 DCAR_022203 DCAR_022205 DCAR_022207 DCAR_022209 DCAR_022211 DCAR_022213 DCAR_022215
DCAR_022217 DCAR_022218 DCAR_022220 DCAR_022222 DCAR_022224 DCAR_022231 DCAR_022232 DCAR_022240 DCAR_022242 DCAR_022243 DCAR_022252 DCAR_022254 DCAR_022281 DCAR_022293 DCAR_022301 DCAR_022302 DCAR_022341 DCAR_022351 DCAR_022368 DCAR_022370 DCAR_022384 DCAR_022408 DCAR_022429 DCAR_022446 DCAR_022448
DCAR_022468 DCAR_022480 DCAR_022488 DCAR_022493 DCAR_022499 DCAR_022502 DCAR_022504 DCAR_022510 DCAR_022536 DCAR_022544 DCAR_022555 DCAR_022578 DCAR_022583 DCAR_022584 DCAR_022586 DCAR_022598 DCAR_022601 DCAR_022602 DCAR_022622 DCAR_022623 DCAR_022625 DCAR_022630 DCAR_022654 DCAR_022666 DCAR_022669
DCAR_022675 DCAR_022682 DCAR_022683 DCAR_022684 DCAR_022689 DCAR_022690 DCAR_022693 DCAR_022695 DCAR_022703 DCAR_022704 DCAR_022709 DCAR_022718 DCAR_022728 DCAR_022738 DCAR_022739 DCAR_022766 DCAR_022789 DCAR_022798 DCAR_022816 DCAR_022840 DCAR_022881 DCAR_022914 DCAR_022917 DCAR_022928 DCAR_022933
DCAR_022938 DCAR_022944 DCAR_022960 DCAR_022970 DCAR_022972 DCAR_022991 DCAR_023008 DCAR_023009 DCAR_023011 DCAR_023017 DCAR_023022 DCAR_023041 DCAR_023048 DCAR_023052 DCAR_023071 DCAR_023079 DCAR_023110 DCAR_023114 DCAR_023125 DCAR_023128 DCAR_023150 DCAR_023154 DCAR_023163 DCAR_023180 DCAR_023192
DCAR_023210 DCAR_023214 DCAR_023245 DCAR_023260 DCAR_023269 DCAR_023275 DCAR_023292 DCAR_023305 DCAR_023307 DCAR_023314 DCAR_023315 DCAR_023316 DCAR_023329 DCAR_023369 DCAR_023372 DCAR_023381 DCAR_023384 DCAR_023408 DCAR_023411 DCAR_023447 DCAR_023456 DCAR_023463 DCAR_023468 DCAR_023485 DCAR_023487
DCAR_023495 DCAR_023506 DCAR_023528 DCAR_023575 DCAR_023579 DCAR_023586 DCAR_023611 DCAR_023615 DCAR_023618 DCAR_023619 DCAR_023621 DCAR_023628 DCAR_023629 DCAR_023640 DCAR_023641 DCAR_023646 DCAR_023650 DCAR_023653 DCAR_023660 DCAR_023686 DCAR_023693 DCAR_023708 DCAR_023738 DCAR_023750 DCAR_023761
DCAR_023795 DCAR_023821 DCAR_023827 DCAR_023833 DCAR_023835 DCAR_023850 DCAR_023863 DCAR_023870 DCAR_023882 DCAR_023883 DCAR_023890 DCAR_023908 DCAR_023912 DCAR_023918 DCAR_023927 DCAR_023938 DCAR_023939 DCAR_023943 DCAR_023946 DCAR_023962 DCAR_023985 DCAR_023989 DCAR_023992 DCAR_023994 DCAR_023995
DCAR_023998 DCAR_023999 DCAR_024041 DCAR_024046 DCAR_024065 DCAR_024077 DCAR_024143 DCAR_024150 DCAR_024152 DCAR_024154 DCAR_024189 DCAR_024203 DCAR_024213 DCAR_024219 DCAR_024235 DCAR_024282 DCAR_024286 DCAR_024313 DCAR_024362 DCAR_024375 DCAR_024404 DCAR_024415 DCAR_024421 DCAR_024432 DCAR_024463
DCAR_024465 DCAR_024471 DCAR_024474 DCAR_024510 DCAR_024522 DCAR_024537 DCAR_024542 DCAR_024545 DCAR_024546 DCAR_024549 DCAR_024574 DCAR_024579 DCAR_024582 DCAR_024584 DCAR_024594 DCAR_024602 DCAR_024605 DCAR_024610 DCAR_024614 DCAR_024629 DCAR_024631 DCAR_024639 DCAR_024653 DCAR_024659 DCAR_024660
DCAR_024663 DCAR_024689 DCAR_024716 DCAR_024719 DCAR_024730 DCAR_024742 DCAR_024758 DCAR_024759 DCAR_024760 DCAR_024762 DCAR_024823 DCAR_024827 DCAR_024830 DCAR_024844 DCAR_024846 DCAR_024856 DCAR_024874 DCAR_024888 DCAR_024895 DCAR_024898 DCAR_024902 DCAR_024912 DCAR_024938 DCAR_024949 DCAR_024952
DCAR_024968 DCAR_024990 DCAR_024991 DCAR_025006 DCAR_025032 DCAR_025035 DCAR_025036 DCAR_025037 DCAR_025046 DCAR_025074 DCAR_025075 DCAR_025091 DCAR_025093 DCAR_025112 DCAR_025138 DCAR_025139 DCAR_025143 DCAR_025145 DCAR_025173 DCAR_025194 DCAR_025198 DCAR_025200 DCAR_025213 DCAR_025218 DCAR_025229
DCAR_025234 DCAR_025237 DCAR_025238 DCAR_025255 DCAR_025261 DCAR_025265 DCAR_025266 DCAR_025300 DCAR_025332 DCAR_025334 DCAR_025348 DCAR_025352 DCAR_025355 DCAR_025422 DCAR_025441 DCAR_025450 DCAR_025462 DCAR_025466 DCAR_025474 DCAR_025496 DCAR_025500 DCAR_025501 DCAR_025503 DCAR_025504 DCAR_025506
DCAR_025515 DCAR_025520 DCAR_025525 DCAR_025532 DCAR_025535 DCAR_025540 DCAR_025560 DCAR_025564 DCAR_025567 DCAR_025569 DCAR_025614 DCAR_025615 DCAR_025619 DCAR_025636 DCAR_025645 DCAR_025646 DCAR_025665 DCAR_025674 DCAR_025681 DCAR_025694 DCAR_025702 DCAR_025710 DCAR_025718 DCAR_025727 DCAR_025734
DCAR_025750 DCAR_025751 DCAR_025752 DCAR_025759 DCAR_025770 DCAR_025790 DCAR_025798 DCAR_025813 DCAR_025831 DCAR_025834 DCAR_025839 DCAR_025856 DCAR_025858 DCAR_025863 DCAR_025873 DCAR_025902 DCAR_025912 DCAR_025922 DCAR_025926 DCAR_025928 DCAR_025936 DCAR_025949 DCAR_025975 DCAR_025983 DCAR_026009
DCAR_026031 DCAR_026038 DCAR_026041 DCAR_026055 DCAR_026082 DCAR_026095 DCAR_026096 DCAR_026126 DCAR_026132 DCAR_026145 DCAR_026166 DCAR_026167 DCAR_026168 DCAR_026181 DCAR_026201 DCAR_026202 DCAR_026226 DCAR_026236 DCAR_026257 DCAR_026258 DCAR_026291 DCAR_026293 DCAR_026313 DCAR_026333 DCAR_026336
DCAR_026344 DCAR_026354 DCAR_026360 DCAR_026365 DCAR_026367 DCAR_026374 DCAR_026375 DCAR_026387 DCAR_026395 DCAR_026404 DCAR_026405 DCAR_026408 DCAR_026414 DCAR_026427 DCAR_026429 DCAR_026443 DCAR_026444 DCAR_026447 DCAR_026452 DCAR_026456 DCAR_026460 DCAR_026472 DCAR_026477 DCAR_026478 DCAR_026480
DCAR_026485 DCAR_026495 DCAR_026504 DCAR_026506 DCAR_026508 DCAR_026523 DCAR_026525 DCAR_026550 DCAR_026553 DCAR_026568 DCAR_026569 DCAR_026573 DCAR_026589 DCAR_026592 DCAR_026595 DCAR_026603 DCAR_026620 DCAR_026625 DCAR_026626 DCAR_026627 DCAR_026633 DCAR_026657 DCAR_026668 DCAR_026698 DCAR_026714
DCAR_026725 DCAR_026727 DCAR_026736 DCAR_026748 DCAR_026750 DCAR_026752 DCAR_026760 DCAR_026768 DCAR_026770 DCAR_026804 DCAR_026818 DCAR_026877 DCAR_026883 DCAR_026886 DCAR_026898 DCAR_026909 DCAR_026922 DCAR_026964 DCAR_026967 DCAR_026976 DCAR_026988 DCAR_026989 DCAR_026991 DCAR_027025 DCAR_027047
DCAR_027054 DCAR_027056 DCAR_027080 DCAR_027118 DCAR_027165 DCAR_027174 DCAR_027180 DCAR_027184 DCAR_027218 DCAR_027227 DCAR_027242 DCAR_027245 DCAR_027260 DCAR_027262 DCAR_027295 DCAR_027297 DCAR_027311 DCAR_027314 DCAR_027319 DCAR_027340 DCAR_027353 DCAR_027354 DCAR_027373 DCAR_027376 DCAR_027383
DCAR_027398 DCAR_027405 DCAR_027412 DCAR_027453 DCAR_027454 DCAR_027474 DCAR_027515 DCAR_027523 DCAR_027525 DCAR_027531 DCAR_027535 DCAR_027563 DCAR_027599 DCAR_027601 DCAR_027602 DCAR_027604 DCAR_027618 DCAR_027620 DCAR_027631 DCAR_027633 DCAR_027660 DCAR_027686 DCAR_027699 DCAR_027719 DCAR_027751
DCAR_027774 DCAR_027778 DCAR_027784 DCAR_027795 DCAR_027798 DCAR_027803 DCAR_027805 DCAR_027814 DCAR_027859 DCAR_027866 DCAR_027870 DCAR_027872 DCAR_027874 DCAR_027895 DCAR_027898 DCAR_027920 DCAR_027927 DCAR_027928 DCAR_027934 DCAR_027936 DCAR_027939 DCAR_027940 DCAR_027941 DCAR_027968 DCAR_027980
DCAR_027986 DCAR_027987 DCAR_027993 DCAR_028012 DCAR_028014 DCAR_028015 DCAR_028041 DCAR_028046 DCAR_028054 DCAR_028068 DCAR_028087 DCAR_028097 DCAR_028107 DCAR_028114 DCAR_028125 DCAR_028148 DCAR_028164 DCAR_028166 DCAR_028167 DCAR_028168 DCAR_028178 DCAR_028203 DCAR_028207 DCAR_028210 DCAR_028212
DCAR_028219 DCAR_028222 DCAR_028225 DCAR_028228 DCAR_028249 DCAR_028288 DCAR_028323 DCAR_028338 DCAR_028353 DCAR_028361 DCAR_028365 DCAR_028371 DCAR_028380 DCAR_028381 DCAR_028408 DCAR_028415 DCAR_028421 DCAR_028432 DCAR_028442 DCAR_028445 DCAR_028448 DCAR_028454 DCAR_028477 DCAR_028504 DCAR_028510
DCAR_028537 DCAR_028568 DCAR_028574 DCAR_028576 DCAR_028583 DCAR_028602 DCAR_028618 DCAR_028621 DCAR_028631 DCAR_028657 DCAR_028662 DCAR_028689 DCAR_028695 DCAR_028696 DCAR_028697 DCAR_028698 DCAR_028704 DCAR_028710 DCAR_028715 DCAR_028718 DCAR_028746 DCAR_028747 DCAR_028758 DCAR_028782 DCAR_028785
DCAR_028788 DCAR_028794 DCAR_028840 DCAR_028844 DCAR_028865 DCAR_028873 DCAR_028881 DCAR_028891 DCAR_028893 DCAR_028896 DCAR_028898 DCAR_028900 DCAR_028903 DCAR_028905 DCAR_028911 DCAR_028927 DCAR_028928 DCAR_028944 DCAR_028954 DCAR_028972 DCAR_028983 DCAR_028992 DCAR_029004 DCAR_029016 DCAR_029025
DCAR_029026 DCAR_029033 DCAR_029050 DCAR_029052 DCAR_029056 DCAR_029075 DCAR_029076 DCAR_029089 DCAR_029094 DCAR_029098 DCAR_029133 DCAR_029142 DCAR_029144 DCAR_029157 DCAR_029170 DCAR_029173 DCAR_029203 DCAR_029243 DCAR_029248 DCAR_029262 DCAR_029274 DCAR_029289 DCAR_029293 DCAR_029296 DCAR_029367
DCAR_029393 DCAR_029424 DCAR_029425 DCAR_029427 DCAR_029433 DCAR_029446 DCAR_029449 DCAR_029467 DCAR_029469 DCAR_029471 DCAR_029481 DCAR_029489 DCAR_029496 DCAR_029500 DCAR_029504 DCAR_029507 DCAR_029510 DCAR_029530 DCAR_029538 DCAR_029542 DCAR_029572 DCAR_029583 DCAR_029589 DCAR_029590 DCAR_029596
DCAR_029613 DCAR_029659 DCAR_029663 DCAR_029674 DCAR_029694 DCAR_029705 DCAR_029727 DCAR_029733 DCAR_029747 DCAR_029748 DCAR_029758 DCAR_029770 DCAR_029784 DCAR_029789 DCAR_029795 DCAR_029807 DCAR_029810 DCAR_029838 DCAR_029865 DCAR_029871 DCAR_029881 DCAR_029891 DCAR_029916 DCAR_029950 DCAR_029953
DCAR_029969 DCAR_029983 DCAR_030002 DCAR_030039 DCAR_030040 DCAR_030057 DCAR_030065 DCAR_030080 DCAR_030084 DCAR_030103 DCAR_030107 DCAR_030121 DCAR_030128 DCAR_030134 DCAR_030156 DCAR_030158 DCAR_030162 DCAR_030183 DCAR_030187 DCAR_030188 DCAR_030201 DCAR_030205 DCAR_030215 DCAR_030236 DCAR_030239
DCAR_030245 DCAR_030258 DCAR_030366 DCAR_030367 DCAR_030415 DCAR_030418 DCAR_030423 DCAR_030452 DCAR_030457 DCAR_030484 DCAR_030485 DCAR_030488 DCAR_030489 DCAR_030501 DCAR_030504 DCAR_030510 DCAR_030516 DCAR_030529 DCAR_030534 DCAR_030547 DCAR_030555 DCAR_030566 DCAR_030588 DCAR_030589 DCAR_030617
DCAR_030643 DCAR_030686 DCAR_030697 DCAR_030702 DCAR_030705 DCAR_030710 DCAR_030713 DCAR_030739 DCAR_030749 DCAR_030758 DCAR_030763 DCAR_030772 DCAR_030786 DCAR_030798 DCAR_030801 DCAR_030816 DCAR_030822 DCAR_030825 DCAR_030887 DCAR_030888 DCAR_030894 DCAR_030895 DCAR_030904 DCAR_030909 DCAR_030911
DCAR_030935 DCAR_030960 DCAR_030968 DCAR_030972 DCAR_030993 DCAR_031005 DCAR_031023 DCAR_031055 DCAR_031076 DCAR_031101 DCAR_031111 DCAR_031128 DCAR_031137 DCAR_031151 DCAR_031153 DCAR_031154 DCAR_031179 DCAR_031182 DCAR_031184 DCAR_031190 DCAR_031194 DCAR_031200 DCAR_031229 DCAR_031233 DCAR_031240
DCAR_031249 DCAR_031253 DCAR_031297 DCAR_031301 DCAR_031328 DCAR_031349 DCAR_031350 DCAR_031351 DCAR_031379 DCAR_031381 DCAR_031420 DCAR_031432 DCAR_031445 DCAR_031451 DCAR_031452 DCAR_031456 DCAR_031478 DCAR_031494 DCAR_031519 DCAR_031556 DCAR_031569 DCAR_031570 DCAR_031572 DCAR_031578 DCAR_031580
DCAR_031583 DCAR_031590 DCAR_031591 DCAR_031597 DCAR_031604 DCAR_031640 DCAR_031652 DCAR_031665 DCAR_031674 DCAR_031680 DCAR_031681 DCAR_031698 DCAR_031710 DCAR_031739 DCAR_031749 DCAR_031751 DCAR_031752 DCAR_031785 DCAR_031798 DCAR_031802 DCAR_031809 DCAR_031813 DCAR_031823 DCAR_031832 DCAR_031839
DCAR_031861 DCAR_031875 DCAR_031876 DCAR_031879 DCAR_031898 DCAR_031912 DCAR_031924 DCAR_031989 DCAR_031993 DCAR_032037 DCAR_032060 DCAR_032062 DCAR_032085 DCAR_032090 DCAR_032096 DCAR_032117 DCAR_032128 DCAR_032133 DCAR_032135 DCAR_032136 DCAR_032145 DCAR_032146 DCAR_032148 DCAR_032164 DCAR_032172
DCAR_032174 DCAR_032179 DCAR_032183 DCAR_032208 DCAR_032211 DCAR_032213 DCAR_032220 DCAR_032224 DCAR_032239 DCAR_032258 DCAR_032279 DCAR_032289 DCAR_032294 DCAR_032319 DCAR_032320 DCAR_032382 DCAR_032392 DCAR_032425 DCAR_032426 DCAR_032427 DCAR_032435 DCAR_032461 DCAR_032470
